Glyoxylate and dicarboxylate metabolism - Arthrobacter sunyaminii
KEGG pathway asun00630
Organism: Arthrobacter sunyaminii (Prokaryotes > Bacteria > Actinomycetota > Arthrobacter)
Genes are placed on KEGG's reference pathway by orthology. The organism may not use every step.
Class: Metabolism > Carbohydrate metabolism

Photorespiration (module M00532, partly present)
1. D-Ribulose 1,5-bisphosphate => 2-Phosphoglycolate + 3-Phospho-D-glycerate. Reaction R03140. No gene is listed for this step.
2. 2-Phosphoglycolate => Glycolate. 2-Phosphoglycolate + H2O <=> Glycolate + Orthophosphate (R01334, EC 3.1.3.18). Catalysed by phosphoglycolate phosphatase: KG104_09840.
3. Glycolate + Oxygen <=> Glyoxylate + Hydrogen peroxide (R00475, EC 1.1.3.15). Catalysed by glycolate dehydrogenase FAD-linked subunit: KG104_17050, KG104_02250.
4. Hydrogen peroxide => Oxygen. 2 Hydrogen peroxide <=> Oxygen + 2 H2O (R00009, EC 1.11.1.6). Catalysed by catalase: KG104_04395, KG104_14830, KG104_17245.
5. From the product of step 3: Glyoxylate + L-Glutamate => 2-Oxoglutarate + Glycine. Glycine + 2-Oxoglutarate <=> Glyoxylate + L-Glutamate (R00372, EC 2.6.1.44). Catalysed by alanine-glyoxylate transaminase / serine-glyoxylate transaminase / serine-pyruvate transaminase: KG104_01850.
  Alternative to step 5: Glyoxylate => Glycine. L-Alanine + Glyoxylate <=> Pyruvate + Glycine (R00369, EC 2.6.1.44). Catalysed by alanine-glyoxylate transaminase / serine-glyoxylate transaminase / serine-pyruvate transaminase: KG104_01850.
6. Glycine => L-Serine. 5,10-Methylenetetrahydrofolate + Glycine + H2O <=> Tetrahydrofolate + L-Serine (R00945, EC 2.1.2.1). Catalysed by glycine hydroxymethyltransferase: KG104_04535, KG104_17100.
7. L-Serine + Glyoxylate <=> Hydroxypyruvate + Glycine (R00588, EC 2.6.1.45). Catalysed by alanine-glyoxylate transaminase / serine-glyoxylate transaminase / serine-pyruvate transaminase: KG104_01850.
8. Hydroxypyruvate => D-Glycerate. Reaction R01388 or R01392. No gene is listed for this step.
9. D-Glycerate => 3-Phospho-D-glycerate. Reaction R01514. No gene is listed for this step.
10. From the product of step 7: Glycine => Ammonia. Glycine + Tetrahydrofolate + NAD+ <=> 5,10-Methylenetetrahydrofolate + Ammonia + CO2 + NADH + H+ (R01221, EC 1.4.1.27). Catalysed by glycine cleavage system P protein (glycine dehydrogenase): gcvP (KG104_17115); dihydrolipoyl dehydrogenase: lpdA (KG104_07125), lpdA (KG104_10075); glycine cleavage system T protein (aminomethyltransferase): gcvT (KG104_17110); glycine cleavage system H protein: gcvH (KG104_17105).

Glyoxylate cycle (module M00012, partly present)
1. Acetyl-CoA + Oxaloacetate <=> Citrate. Citrate + CoA <=> Acetyl-CoA + H2O + Oxaloacetate (R00351, EC 2.3.3.1). Catalysed by citrate synthase: KG104_06570, KG104_13785.
2. Citrate <=> cis-Aconitate. Citrate <=> cis-Aconitate + H2O (R01325, EC 4.2.1.3). Catalysed by aconitate hydratase: acnA (KG104_03500), KG104_07330.
3. cis-Aconitate <=> Isocitrate. Isocitrate <=> cis-Aconitate + H2O (R01900, EC 4.2.1.3). Catalysed by aconitate hydratase: acnA, KG104_07330.
4. Isocitrate => Glyoxylate. Isocitrate <=> Succinate + Glyoxylate (R00479, EC 4.1.3.1). Catalysed by isocitrate/methylisocitrate lyase: aceA (KG104_01435).
5. Acetyl-CoA + Glyoxylate <=> (S)-Malate. (S)-Malate + CoA <=> Acetyl-CoA + H2O + Glyoxylate (R00472, EC 2.3.3.9). Catalysed by malate synthase: aceB (KG104_17215), aceB (KG104_01430).
6. (S)-Malate <=> Oxaloacetate. Reaction R00342. No gene is listed for this step.

Further reactions
  Acetyl-CoA => Acetoacetyl-CoA. 2 Acetyl-CoA <=> CoA + Acetoacetyl-CoA (R00238, EC 2.3.1.9). Catalysed by acetyl-CoA C-acetyltransferase: KG104_07625, KG104_08910, KG104_08975, KG104_09555, KG104_14465.
  Propanoyl-CoA => (S)-Methylmalonyl-CoA. ATP + Propanoyl-CoA + HCO3- <=> ADP + Orthophosphate + (S)-Methylmalonyl-CoA (R01859, EC 6.4.1.3). Catalysed by acetyl-CoA/propionyl-CoA/long-chain acyl-CoA carboxylase, biotin carboxylase, biotin carboxyl carrier protein: KG104_05400; propionyl-CoA/long-chain acyl-CoA carboxylase carboxyl transferase subunit: KG104_05430.
  2-Oxoglutarate + Glyoxylate => 2-Hydroxy-3-oxoadipate. 2-Hydroxy-3-oxoadipate + CO2 <=> 2-Oxoglutarate + Glyoxylate (R00474, EC 2.2.1.5). Catalysed by multifunctional 2-oxoglutarate metabolism enzyme: KG104_13015.
  Glycolate => Glyoxylate. Glycolate + Acceptor <=> Glyoxylate + Reduced acceptor (R00476, EC 1.1.99.14). Catalysed by glycolate dehydrogenase FAD-linked subunit: KG104_17050, KG104_02250.
  L-Glutamate => L-Glutamine. ATP + L-Glutamate + Ammonia <=> ADP + Orthophosphate + L-Glutamine (R00253, EC 6.3.1.2). Catalysed by glutamine synthetase: glnA (KG104_06930), glnA (KG104_06990).
  D-Glycerate => 2-Phospho-D-glycerate. D-Glycerate + ATP <=> 2-Phospho-D-glycerate + ADP (R08572, EC 2.7.1.165). Catalysed by glycerate 2-kinase: KG104_07405, KG104_00350.
  Acetate => Acetyl-CoA. ATP + Acetate + CoA <=> AMP + Diphosphate + Acetyl-CoA (R00235, EC 6.2.1.1). Catalysed by acetyl-CoA synthetase: KG104_10130, acs (KG104_15795), acs (KG104_00990).
  4-Hydroxy-2-oxoglutarate <=> Pyruvate + Glyoxylate (R00470, EC 4.1.3.42). Catalysed by 2-dehydro-3-deoxyphosphogluconate aldolase / (4S)-4-hydroxy-2-oxoglutarate aldolase: KG104_02395.
  N-Formylderivatives => Formate. Formamide + H2O <=> Formate + Ammonia (R00524, EC 3.5.1.49). Catalysed by formamidase: KG104_15180.
  N-Formylderivatives => Formate. 10-Formyltetrahydrofolate + H2O <=> Formate + Tetrahydrofolate (R00944, EC 3.5.1.10). Catalysed by formyltetrahydrofolate deformylase: purU (KG104_04520).
  meso-Tartaric acid <=> 2-Hydroxy-3-oxosuccinate. meso-Tartaric acid + NAD+ <=> 2-Hydroxy-3-oxosuccinate + NADH + H+ (R02545, EC 1.1.1.93). Catalysed by tartrate dehydrogenase/decarboxylase / D-malate dehydrogenase: KG104_09240, KG104_09245.
  (R,R)-Tartaric acid <=> 2-Hydroxy-3-oxosuccinate. (R,R)-Tartaric acid + NAD+ <=> 2-Hydroxy-3-oxosuccinate + NADH + H+ (R06180, EC 1.1.1.93). Catalysed by tartrate dehydrogenase/decarboxylase / D-malate dehydrogenase: KG104_09240, KG104_09245.

Compounds on the reference map, across all species
Oxygen; CO2; Ammonia; Pyruvate; Acetyl-CoA; L-Glutamate; 2-Oxoglutarate; Hydrogen peroxide; Acetate; Oxaloacetate; Glycine; Succinate; Glyoxylate; Formate; L-Glutamine; L-Serine; Succinyl-CoA; Propanoyl-CoA; Glycerone phosphate; Butanoyl-CoA; (S)-Malate; Citrate; Glycolate; Hydroxypyruvate; 3-Phospho-D-glycerate; Oxalate; D-Glycerate; Glycolaldehyde; Isocitrate; Oxalyl-CoA; Acetoacetyl-CoA; cis-Aconitate; meso-Tartaric acid; 2-Phospho-D-glycerate; (S)-Methylmalonyl-CoA; Formyl-CoA; Crotonoyl-CoA; Pentanoyl-CoA; (R,R)-Tartaric acid; Dihydroxyfumarate; 2-Phosphoglycolate; 4-Hydroxy-2-oxoglutarate; 2-Hydroxy-3-oxopropanoate; D-Ribulose 1,5-bisphosphate; (R)-Methylmalonyl-CoA; Ethylene glycol; Mesaconate; 3-Ethylmalate; 3-Oxalomalate; 3-Propylmalate; Formyl phosphate; 2-Hydroxy-3-oxoadipate; 2-Hydroxy-3-oxosuccinate; trans-2,3-Epoxysuccinate; (R)-3-Hydroxybutanoyl-CoA; L-threo-3-Methylaspartate; L-Malyl-CoA; L-erythro-3-Methylmalyl-CoA; 2-Methylfumaryl-CoA; N-Formylderivatives; (2S)-Ethylmalonyl-CoA; (2S)-Methylsuccinyl-CoA; (2R)-Ethylmalonyl-CoA; D-Ribulose 1-phosphate

Modules complete in this genome
  Glycine cleavage system (M00621)

Related pathways
  Glycolysis / Gluconeogenesis; Citrate cycle (TCA cycle); Pentose phosphate pathway; Ascorbate and aldarate metabolism; Fatty acid degradation; Purine metabolism; Alanine, aspartate and glutamate metabolism; Glycine, serine and threonine metabolism; Pyruvate metabolism; Carbon fixation by Calvin cycle; Vitamin B6 metabolism; Nitrogen metabolism
